MapMan bin: Protein translocation > nucleus > nucleocytoplasmic transport > nuclear pore complex (NPC) > transmembrane ring > nucleoporin (NDC1)
Species: Secale cereale
Database: MapMan bin assignment (PLAZA 5.0)
Identifier: 23.5.1.1.4.2
Parent bin: Protein translocation > nucleus > nucleocytoplasmic transport > nuclear pore complex (NPC) > transmembrane ring

Genes assigned to this bin (2):
- GWHGASIY008970
- GWHGASIY032728
